Gut microbiome atlas model msp_0894: Methane metabolism
Organism: unclassified Prevotella (metagenomic species pangenome msp_0894)
5 reactions.
The model file names no subsystems; reactions are grouped by the subsystem or pathway that their identifiers have in BiGG, VMH, KEGG or MetaCyc, so a group may be only a fragment of its pathway.

- D-arabino-6-Phospho-hex-3-ulose <-> D-fructose-6-phosphate in the cytosol. rxn03644 (EC 5.-.-.-), no gene assigned.
- ATP + D-fructose-6-phosphate -> ADP + D-fructose-1,6-bisphosphate in the cytosol. ATP:D-fructose-6-phosphate 1-phosphotransferase (EC 2.7.1.11), no gene assigned.
- H2O + D-fructose-1,6-bisphosphate -> Phosphate + H+ + D-fructose-6-phosphate in the cytosol. D-Fructose-1,6-bisphosphate 1-phosphohydrolase (EC 3.1.3.11), no gene assigned.
- D-fructose-1,6-bisphosphate <-> Glycerone-phosphate + Glyceraldehyde3-phosphate in the cytosol. D-Fructose-1,6-bisphosphate D-glyceraldehyde-3-phosphate-lyase (EC 4.1.2.13), no gene assigned.
- H2O + Formylmethanofuran <-> Formate + Methanofuran in the cytosol. rxn07849 (EC 1.2.99.5), no gene assigned.